Aromatic Compounds Degradation, B Ketoadipate pathway in Chlorobaculum parvum NCIB 8327
Subsystem of EMBL GEMs Chlorobaculum parvum NCIB 8327, a genome-scale metabolic model of Chlorobaculum parvum NCIB 8327. It holds 5 reactions and 1 gene.
The model file names no subsystems; reactions are grouped by the subsystem or pathway that their identifiers have in BiGG, VMH, KEGG or MetaCyc, so a group may be only a fragment of its pathway.

1. 4 hydroxybenzoate NADPHoxygen oxidoreductase  3 hydroxylating (4HBHYOX), EC 1.14.13.33
   4-Hydroxybenzoate + H+ + NADPH + O2 → H2O + NADP+ + 3,4-Dihydroxybenzoate  (cytosol)

2. Protocatechuate 3 4 dioxygenase (PCADYOX), EC 1.13.11.3
   O2 + 3,4-Dihydroxybenzoate → 2 H+ + Cis,cis-Butadiene-1,2,4-tricarboxylate  (cytosol)

3. MUCCY kt (MUCCY_kt), EC 5.5.1.2
   H+ + Cis,cis-Butadiene-1,2,4-tricarboxylate → 4-Carboxymuconolactone  (cytosol)

4. 4CMLCL kt (4CMLCL_kt), EC 4.1.1.44
   H+ + 4-Carboxymuconolactone → CO2 + 5-Oxo-4,5-dihydrofuran-2-acetate  (cytosol)

5. 3-oxoadipate enol-lactone hydrolase (OXOAEL), EC 3.1.1.24
   H2O + 5-Oxo-4,5-dihydrofuran-2-acetate → H+ + 3-Oxoadipate  (cytosol)
   Genes: WP_012501556.1